Regulon: Zpz_sc02084.1.g00140.1.sm.mk targets (part 10 of 11)
Species: Zoysia pacifica
Database: PlantRegMap

Genes with the motif in their promoter, continued:
Zpz_sc02752.1.g00070.1.am.mk Zpz_sc02753.1.g00010.1.am.mk Zpz_sc02755.1.g00050.1.sm.mk Zpz_sc02757.1.g00060.1.am.mk Zpz_sc02759.1.g00040.1.sm.mkhc Zpz_sc02760.1.g00010.1.am.mk Zpz_sc02760.1.g00040.1.sm.mk Zpz_sc02762.1.g00020.1.am.mk Zpz_sc02762.1.g00030.1.am.mk Zpz_sc02763.1.g00090.1.sm.mk Zpz_sc02764.1.g00010.1.am.mk Zpz_sc02764.1.g00020.1.am.mk Zpz_sc02764.1.g00030.1.am.mk Zpz_sc02764.1.g00050.1.sm.mkhc Zpz_sc02765.1.g00030.1.sm.mkhc Zpz_sc02765.1.g00090.1.am.mk Zpz_sc02765.1.g00100.1.am.mk Zpz_sc02769.1.g00010.1.am.mk Zpz_sc02769.1.g00030.1.sm.mkhc Zpz_sc02770.1.g00040.1.am.mk Zpz_sc02772.1.g00030.1.sm.mkhc Zpz_sc02773.1.g00020.1.am.mk Zpz_sc02775.1.g00030.1.sm.mkhc Zpz_sc02777.1.g00020.1.am.mk Zpz_sc02777.1.g00030.1.am.mk
Zpz_sc02779.1.g00050.1.am.mk Zpz_sc02779.1.g00080.1.sm.mk Zpz_sc02779.1.g00090.1.sm.mkhc Zpz_sc02780.1.g00070.1.am.mkhc Zpz_sc02781.1.g00050.1.am.mk Zpz_sc02782.1.g00030.1.sm.mkhc Zpz_sc02785.1.g00060.1.sm.mkhc Zpz_sc02785.1.g00080.1.am.mk Zpz_sc02786.1.g00020.1.am.mkhc Zpz_sc02786.1.g00030.1.am.mk Zpz_sc02786.1.g00050.1.am.mk Zpz_sc02788.1.g00040.1.sm.mk Zpz_sc02792.1.g00050.1.sm.mkhc Zpz_sc02793.1.g00020.1.am.mk Zpz_sc02793.1.g00030.1.am.mk Zpz_sc02794.1.g00010.1.am.mk Zpz_sc02799.1.g00010.1.sm.mkhc Zpz_sc02799.1.g00020.1.am.mk Zpz_sc02799.1.g00030.1.sm.mkhc Zpz_sc02799.1.g00050.1.sm.mk Zpz_sc02801.1.g00020.1.sm.mkhc Zpz_sc02801.1.g00040.1.sm.mkhc Zpz_sc02804.1.g00030.1.sm.mk Zpz_sc02804.1.g00040.1.sm.mk Zpz_sc02804.1.g00060.1.am.mk
Zpz_sc02804.1.g00070.1.am.mkhc Zpz_sc02804.1.g00080.1.es.mkhc Zpz_sc02805.1.g00010.1.am.mk Zpz_sc02806.1.g00080.1.am.mk Zpz_sc02807.1.g00020.1.am.mk Zpz_sc02808.1.g00020.1.sm.mkhc Zpz_sc02808.1.g00030.1.sm.mkhc Zpz_sc02809.1.g00060.1.sm.mk Zpz_sc02812.1.g00090.1.am.mk Zpz_sc02812.1.g00100.1.am.mk Zpz_sc02813.1.g00080.1.sm.mkhc Zpz_sc02818.1.g00030.1.sm.mk Zpz_sc02819.1.g00020.1.am.mk Zpz_sc02820.1.g00040.1.sm.mk Zpz_sc02824.1.g00010.1.am.mk Zpz_sc02824.1.g00090.1.sm.mk Zpz_sc02825.1.g00030.1.sm.mkhc Zpz_sc02828.1.g00030.1.sm.mk Zpz_sc02828.1.g00040.1.sm.mkhc Zpz_sc02829.1.g00020.1.am.mk Zpz_sc02829.1.g00030.1.am.mk Zpz_sc02829.1.g00060.1.am.mk Zpz_sc02829.1.g00070.1.am.mkhc Zpz_sc02834.1.g00010.1.am.mk Zpz_sc02834.1.g00070.1.sm.mkhc
Zpz_sc02836.1.g00050.1.sm.mkhc Zpz_sc02839.1.g00050.1.am.mk Zpz_sc02839.1.g00070.1.sm.mk Zpz_sc02840.1.g00030.1.am.mk Zpz_sc02840.1.g00050.1.am.mk Zpz_sc02840.1.g00060.1.am.mk Zpz_sc02840.1.g00100.1.am.mk Zpz_sc02840.1.g00110.1.am.mk Zpz_sc02841.1.g00010.1.am.mk Zpz_sc02841.1.g00020.1.am.mk Zpz_sc02843.1.g00040.1.sm.mk Zpz_sc02843.1.g00060.1.am.mk Zpz_sc02843.1.g00070.1.sm.mk Zpz_sc02845.1.g00020.1.am.mkhc Zpz_sc02847.1.g00020.1.am.mk Zpz_sc02851.1.g00090.1.sm.mk Zpz_sc02852.1.g00040.1.am.mk Zpz_sc02852.1.g00050.1.sm.mk Zpz_sc02852.1.g00070.1.sm.mkhc Zpz_sc02853.1.g00030.1.am.mk Zpz_sc02854.1.g00020.1.sm.mk Zpz_sc02856.1.g00050.1.am.mk Zpz_sc02860.1.g00020.1.sm.mk Zpz_sc02861.1.g00020.1.am.mk Zpz_sc02862.1.g00020.1.sm.mk
Zpz_sc02863.1.g00010.1.am.mk Zpz_sc02864.1.g00060.1.am.mkhc Zpz_sc02864.1.g00080.1.am.mkhc Zpz_sc02865.1.g00050.1.sm.mkhc Zpz_sc02865.1.g00080.1.sm.mkhc Zpz_sc02865.1.g00100.1.am.mk Zpz_sc02865.1.g00110.1.am.mk Zpz_sc02866.1.g00010.1.am.mk Zpz_sc02866.1.g00020.1.am.mk Zpz_sc02866.1.g00050.1.sm.mkhc Zpz_sc02867.1.g00010.1.am.mk Zpz_sc02867.1.g00040.1.sm.mk Zpz_sc02867.1.g00050.1.sm.mk Zpz_sc02867.1.g00060.1.am.mk Zpz_sc02868.1.g00010.1.am.mk Zpz_sc02868.1.g00020.1.am.mk Zpz_sc02874.1.g00030.1.am.mk Zpz_sc02874.1.g00090.1.sm.mk Zpz_sc02875.1.g00010.1.am.mk Zpz_sc02875.1.g00020.1.am.mk Zpz_sc02877.1.g00040.1.am.mk Zpz_sc02879.1.g00010.1.am.mk Zpz_sc02880.1.g00040.1.am.mk Zpz_sc02883.1.g00040.1.sm.mkhc Zpz_sc02887.1.g00040.1.am.mk
Zpz_sc02887.1.g00050.1.am.mk Zpz_sc02888.1.g00010.1.am.mk Zpz_sc02888.1.g00020.1.sm.mk Zpz_sc02888.1.g00090.1.am.mk Zpz_sc02890.1.g00030.1.am.mk Zpz_sc02891.1.g00010.1.am.mk Zpz_sc02891.1.g00090.1.sm.mk Zpz_sc02891.1.g00100.1.am.mkhc Zpz_sc02892.1.g00010.1.am.mk Zpz_sc02894.1.g00020.1.am.mk Zpz_sc02894.1.g00030.1.am.mk Zpz_sc02894.1.g00040.1.sm.mkhc Zpz_sc02894.1.g00050.1.am.mkhc Zpz_sc02894.1.g00060.1.am.mkhc Zpz_sc02895.1.g00020.1.sm.mkhc Zpz_sc02896.1.g00020.1.sm.mkhc Zpz_sc02897.1.g00010.1.am.mk Zpz_sc02897.1.g00020.1.sm.mkhc Zpz_sc02897.1.g00060.1.sm.mk Zpz_sc02898.1.g00010.1.am.mk Zpz_sc02904.1.g00020.1.am.mk Zpz_sc02904.1.g00050.1.am.mk Zpz_sc02904.1.g00060.1.es.mkhc Zpz_sc02909.1.g00010.1.sm.mk Zpz_sc02909.1.g00030.1.sm.mk
Zpz_sc02911.1.g00030.1.sm.mk Zpz_sc02912.1.g00030.1.sm.mk Zpz_sc02912.1.g00040.1.am.mk Zpz_sc02912.1.g00060.1.sm.mk Zpz_sc02912.1.g00070.1.sm.mk Zpz_sc02913.1.g00050.1.sm.mkhc Zpz_sc02913.1.g00070.1.sm.mkhc Zpz_sc02914.1.g00010.1.sm.mk Zpz_sc02914.1.g00050.1.am.mkhc Zpz_sc02915.1.g00050.1.am.mk Zpz_sc02918.1.g00030.1.am.mk Zpz_sc02922.1.g00010.1.am.mk Zpz_sc02922.1.g00040.1.sm.mk Zpz_sc02923.1.g00030.1.am.mk Zpz_sc02924.1.g00120.1.sm.mk Zpz_sc02925.1.g00030.1.sm.mkhc Zpz_sc02925.1.g00040.1.am.mk Zpz_sc02926.1.g00030.1.sm.mk Zpz_sc02926.1.g00040.1.am.mk Zpz_sc02927.1.g00020.1.sm.mk Zpz_sc02927.1.g00080.1.am.mk Zpz_sc02929.1.g00050.1.es.mkhc Zpz_sc02929.1.g00070.1.am.mkhc Zpz_sc02929.1.g00080.1.am.mk Zpz_sc02930.1.g00040.1.am.mk
Zpz_sc02930.1.g00050.1.sm.mk Zpz_sc02932.1.g00080.1.sm.mk Zpz_sc02932.1.g00140.1.sm.mkhc Zpz_sc02932.1.g00150.1.am.mk Zpz_sc02934.1.g00090.1.am.mkhc Zpz_sc02936.1.g00010.1.am.mk Zpz_sc02936.1.g00030.1.am.mk Zpz_sc02936.1.g00070.1.am.mk Zpz_sc02937.1.g00070.1.sm.mkhc Zpz_sc02943.1.g00050.1.am.mk Zpz_sc02946.1.g00020.1.am.mk Zpz_sc02950.1.g00020.1.am.mk Zpz_sc02950.1.g00040.1.am.mk Zpz_sc02951.1.g00030.1.sm.mk Zpz_sc02953.1.g00110.1.am.mk Zpz_sc02954.1.g00010.1.am.mk Zpz_sc02954.1.g00060.1.am.mk Zpz_sc02955.1.g00020.1.am.mk Zpz_sc02955.1.g00070.1.sm.mkhc Zpz_sc02957.1.g00060.1.am.mk Zpz_sc02957.1.g00070.1.am.mk Zpz_sc02957.1.g00080.1.am.mk Zpz_sc02963.1.g00040.1.sm.mkhc Zpz_sc02964.1.g00040.1.sm.mkhc Zpz_sc02964.1.g00050.1.sm.mkhc
Zpz_sc02964.1.g00060.1.sm.mkhc Zpz_sc02964.1.g00100.1.sm.mkhc Zpz_sc02966.1.g00050.1.am.mk Zpz_sc02967.1.g00030.1.sm.mkhc Zpz_sc02970.1.g00050.1.am.mk Zpz_sc02972.1.g00030.1.am.mk Zpz_sc02976.1.g00020.1.am.mk Zpz_sc02976.1.g00080.1.am.mk Zpz_sc02977.1.g00010.1.sm.mkhc Zpz_sc02977.1.g00040.1.sm.mkhc Zpz_sc02978.1.g00020.1.sm.mkhc Zpz_sc02978.1.g00050.1.am.mk Zpz_sc02979.1.g00010.1.am.mk Zpz_sc02979.1.g00040.1.am.mk Zpz_sc02980.1.g00070.1.am.mk Zpz_sc02982.1.g00050.1.sm.mk Zpz_sc02984.1.g00010.1.es.mkhc Zpz_sc02984.1.g00050.1.am.mkhc Zpz_sc02987.1.g00050.1.am.mk Zpz_sc02987.1.g00090.1.sm.mk Zpz_sc02988.1.g00060.1.am.mk Zpz_sc02988.1.g00070.1.am.mk Zpz_sc02988.1.g00080.1.sm.mkhc Zpz_sc02994.1.g00010.1.sm.mk Zpz_sc02994.1.g00020.1.am.mk
Zpz_sc02996.1.g00040.1.am.mk Zpz_sc02996.1.g00050.1.am.mk Zpz_sc02996.1.g00130.1.sm.mkhc Zpz_sc02996.1.g00140.1.am.mk Zpz_sc02997.1.g00030.1.am.mk Zpz_sc02997.1.g00080.1.sm.mk Zpz_sc02998.1.g00040.1.am.mk Zpz_sc02999.1.g00030.1.am.mk Zpz_sc03001.1.g00010.1.am.mk Zpz_sc03001.1.g00090.1.sm.mk Zpz_sc03002.1.g00010.1.am.mk Zpz_sc03006.1.g00040.1.am.mk Zpz_sc03006.1.g00050.1.am.mk Zpz_sc03008.1.g00010.1.sm.mk Zpz_sc03009.1.g00050.1.am.mk Zpz_sc03013.1.g00040.1.sm.mkhc Zpz_sc03014.1.g00010.1.am.mk Zpz_sc03016.1.g00010.1.am.mk Zpz_sc03017.1.g00030.1.am.mk Zpz_sc03019.1.g00010.1.am.mk Zpz_sc03023.1.g00030.1.am.mk Zpz_sc03024.1.g00060.1.am.mk Zpz_sc03024.1.g00090.1.am.mk Zpz_sc03024.1.g00110.1.am.mk Zpz_sc03025.1.g00040.1.am.mk
Zpz_sc03026.1.g00020.1.am.mk Zpz_sc03028.1.g00030.1.am.mk Zpz_sc03028.1.g00060.1.am.mk Zpz_sc03029.1.g00030.1.am.mk Zpz_sc03030.1.g00030.1.am.mk Zpz_sc03031.1.g00030.1.am.mk Zpz_sc03031.1.g00050.1.sm.mk Zpz_sc03032.1.g00080.1.sm.mk Zpz_sc03033.1.g00010.1.sm.mk Zpz_sc03033.1.g00020.1.sm.mk Zpz_sc03034.1.g00040.1.am.mk Zpz_sc03036.1.g00020.1.sm.mk Zpz_sc03036.1.g00040.1.es.mkhc Zpz_sc03037.1.g00030.1.sm.mk Zpz_sc03038.1.g00030.1.am.mk Zpz_sc03038.1.g00040.1.am.mk Zpz_sc03039.1.g00030.1.am.mkhc Zpz_sc03041.1.g00020.1.sm.mkhc Zpz_sc03041.1.g00050.1.am.mk Zpz_sc03041.1.g00060.1.sm.mkhc Zpz_sc03042.1.g00020.1.am.mk Zpz_sc03042.1.g00030.1.am.mk Zpz_sc03046.1.g00040.1.am.mk Zpz_sc03046.1.g00050.1.sm.mkhc Zpz_sc03054.1.g00010.1.am.mk
Zpz_sc03054.1.g00020.1.am.mk Zpz_sc03054.1.g00030.1.sm.mk Zpz_sc03055.1.g00070.1.sm.mkhc Zpz_sc03055.1.g00110.1.am.mk Zpz_sc03055.1.g00120.1.am.mk Zpz_sc03056.1.g00050.1.am.mk Zpz_sc03056.1.g00120.1.sm.mkhc Zpz_sc03061.1.g00080.1.sm.mkhc Zpz_sc03061.1.g00090.1.am.mk Zpz_sc03063.1.g00020.1.am.mk Zpz_sc03064.1.g00050.1.sm.mkhc Zpz_sc03066.1.g00020.1.am.mkhc Zpz_sc03066.1.g00030.1.am.mkhc Zpz_sc03066.1.g00070.1.am.mk Zpz_sc03067.1.g00020.1.sm.mkhc Zpz_sc03067.1.g00070.1.sm.mkhc Zpz_sc03069.1.g00060.1.am.mk Zpz_sc03070.1.g00040.1.am.mk Zpz_sc03071.1.g00060.1.am.mk Zpz_sc03073.1.g00030.1.am.mk Zpz_sc03074.1.g00050.1.sm.mk Zpz_sc03074.1.g00060.1.sm.mk Zpz_sc03075.1.g00030.1.am.mk Zpz_sc03075.1.g00040.1.sm.mk Zpz_sc03080.1.g00080.1.am.mk
Zpz_sc03081.1.g00040.1.am.mk Zpz_sc03085.1.g00100.1.am.mk Zpz_sc03085.1.g00120.1.am.mk Zpz_sc03090.1.g00010.1.am.mk Zpz_sc03090.1.g00020.1.sm.mkhc Zpz_sc03090.1.g00030.1.sm.mk Zpz_sc03091.1.g00010.1.sm.mkhc Zpz_sc03092.1.g00010.1.am.mk Zpz_sc03093.1.g00060.1.am.mk Zpz_sc03093.1.g00070.1.am.mk Zpz_sc03094.1.g00020.1.am.mk Zpz_sc03097.1.g00020.1.sm.mkhc Zpz_sc03101.1.g00010.1.am.mk Zpz_sc03102.1.g00010.1.am.mk Zpz_sc03109.1.g00020.1.am.mk Zpz_sc03110.1.g00040.1.sm.mkhc Zpz_sc03111.1.g00050.1.am.mkhc Zpz_sc03111.1.g00120.1.am.mk Zpz_sc03111.1.g00130.1.sm.mk Zpz_sc03112.1.g00070.1.am.mk Zpz_sc03112.1.g00080.1.am.mk Zpz_sc03112.1.g00090.1.am.mk Zpz_sc03114.1.g00070.1.am.mk Zpz_sc03116.1.g00040.1.am.mk Zpz_sc03116.1.g00060.1.am.mk
Zpz_sc03117.1.g00040.1.sm.mk Zpz_sc03118.1.g00050.1.sm.mk Zpz_sc03118.1.g00100.1.sm.mkhc Zpz_sc03119.1.g00010.1.am.mk Zpz_sc03119.1.g00020.1.am.mk Zpz_sc03123.1.g00020.1.sm.mk Zpz_sc03124.1.g00030.1.sm.mk Zpz_sc03125.1.g00050.1.sm.mkhc Zpz_sc03126.1.g00030.1.sm.mkhc Zpz_sc03126.1.g00040.1.sm.mk Zpz_sc03126.1.g00050.1.am.mk Zpz_sc03127.1.g00040.1.am.mk Zpz_sc03130.1.g00060.1.am.mk Zpz_sc03133.1.g00010.1.sm.mk Zpz_sc03134.1.g00030.1.am.mk Zpz_sc03134.1.g00040.1.sm.mkhc Zpz_sc03135.1.g00090.1.sm.mkhc Zpz_sc03136.1.g00010.1.am.mk Zpz_sc03136.1.g00090.1.am.mk Zpz_sc03136.1.g00100.1.am.mk Zpz_sc03136.1.g00110.1.sm.mkhc Zpz_sc03136.1.g00120.1.sm.mk Zpz_sc03137.1.g00060.1.sm.mk Zpz_sc03139.1.g00020.1.am.mk Zpz_sc03142.1.g00030.1.am.mk
Zpz_sc03143.1.g00070.1.sm.mkhc Zpz_sc03144.1.g00080.1.sm.mk Zpz_sc03144.1.g00090.1.am.mk Zpz_sc03147.1.g00030.1.sm.mkhc Zpz_sc03148.1.g00030.1.sm.mkhc Zpz_sc03151.1.g00020.1.sm.mkhc Zpz_sc03155.1.g00010.1.sm.mkhc Zpz_sc03156.1.g00040.1.am.mk Zpz_sc03157.1.g00010.1.am.mk Zpz_sc03157.1.g00020.1.am.mk Zpz_sc03158.1.g00020.1.sm.mk Zpz_sc03162.1.g00060.1.am.mk Zpz_sc03162.1.g00090.1.am.mk Zpz_sc03163.1.g00020.1.sm.mkhc Zpz_sc03163.1.g00070.1.am.mk Zpz_sc03164.1.g00020.1.am.mkhc Zpz_sc03167.1.g00010.1.am.mk Zpz_sc03168.1.g00020.1.am.mk Zpz_sc03170.1.g00010.1.sm.mkhc Zpz_sc03171.1.g00050.1.am.mk Zpz_sc03173.1.g00030.1.am.mk Zpz_sc03173.1.g00070.1.am.mk Zpz_sc03175.1.g00060.1.am.mk Zpz_sc03178.1.g00030.1.am.mkhc Zpz_sc03178.1.g00050.1.am.mk
Zpz_sc03185.1.g00060.1.sm.mk Zpz_sc03187.1.g00040.1.sm.mk Zpz_sc03188.1.g00030.1.am.mkhc Zpz_sc03188.1.g00060.1.sm.mk Zpz_sc03189.1.g00020.1.am.mk Zpz_sc03189.1.g00080.1.am.mk Zpz_sc03191.1.g00050.1.sm.mkhc Zpz_sc03192.1.g00030.1.am.mk Zpz_sc03194.1.g00020.1.am.mk Zpz_sc03196.1.g00020.1.am.mkhc Zpz_sc03196.1.g00060.1.sm.mk Zpz_sc03200.1.g00030.1.sm.mkhc Zpz_sc03201.1.g00030.1.am.mk Zpz_sc03202.1.g00060.1.sm.mkhc Zpz_sc03204.1.g00010.1.am.mk Zpz_sc03204.1.g00050.1.sm.mk Zpz_sc03206.1.g00050.1.am.mk Zpz_sc03207.1.g00010.1.am.mk Zpz_sc03208.1.g00030.1.am.mk Zpz_sc03208.1.g00050.1.am.mk Zpz_sc03209.1.g00050.1.sm.mkhc Zpz_sc03212.1.g00070.1.am.mk Zpz_sc03214.1.g00020.1.am.mk Zpz_sc03214.1.g00060.1.am.mk Zpz_sc03214.1.g00070.1.sm.mkhc
Zpz_sc03215.1.g00040.1.sm.mk Zpz_sc03221.1.g00010.1.sm.mk Zpz_sc03222.1.g00040.1.am.mk Zpz_sc03228.1.g00060.1.sm.mkhc Zpz_sc03228.1.g00070.1.am.mk Zpz_sc03228.1.g00080.1.am.mk Zpz_sc03229.1.g00020.1.am.mk Zpz_sc03229.1.g00040.1.sm.mkhc Zpz_sc03231.1.g00010.1.sm.mk Zpz_sc03231.1.g00050.1.sm.mk Zpz_sc03231.1.g00060.1.sm.mkhc Zpz_sc03232.1.g00010.1.sm.mkhc Zpz_sc03232.1.g00040.1.am.mk Zpz_sc03232.1.g00050.1.sm.mkhc Zpz_sc03238.1.g00070.1.am.mk Zpz_sc03240.1.g00020.1.sm.mkhc Zpz_sc03240.1.g00040.1.sm.mkhc Zpz_sc03241.1.g00040.1.sm.mk Zpz_sc03241.1.g00050.1.am.mk Zpz_sc03244.1.g00070.1.am.mk Zpz_sc03246.1.g00010.1.am.mk Zpz_sc03246.1.g00060.1.am.mk Zpz_sc03246.1.g00070.1.am.mk Zpz_sc03248.1.g00010.1.sm.mk Zpz_sc03258.1.g00050.1.sm.mkhc
Zpz_sc03258.1.g00060.1.sm.mkhc Zpz_sc03259.1.g00040.1.am.mk Zpz_sc03259.1.g00060.1.sm.mkhc Zpz_sc03262.1.g00060.1.sm.mk Zpz_sc03264.1.g00060.1.sm.mkhc Zpz_sc03264.1.g00070.1.am.mkhc Zpz_sc03266.1.g00040.1.am.mk Zpz_sc03267.1.g00010.1.am.mk Zpz_sc03267.1.g00030.1.am.mk Zpz_sc03269.1.g00010.1.am.mk Zpz_sc03273.1.g00030.1.sm.mkhc Zpz_sc03275.1.g00020.1.sm.mk Zpz_sc03277.1.g00060.1.sm.mkhc Zpz_sc03278.1.g00030.1.am.mk Zpz_sc03278.1.g00040.1.sm.mk Zpz_sc03278.1.g00050.1.am.mk Zpz_sc03278.1.g00090.1.sm.mkhc Zpz_sc03279.1.g00050.1.am.mk Zpz_sc03279.1.g00060.1.am.mk Zpz_sc03279.1.g00080.1.am.mk Zpz_sc03279.1.g00090.1.am.mk Zpz_sc03279.1.g00100.1.am.mk Zpz_sc03285.1.g00050.1.am.mk Zpz_sc03286.1.g00030.1.am.mk Zpz_sc03286.1.g00040.1.am.mk
Zpz_sc03287.1.g00030.1.sm.mk Zpz_sc03287.1.g00050.1.am.mk Zpz_sc03288.1.g00030.1.am.mk Zpz_sc03290.1.g00020.1.am.mkhc Zpz_sc03290.1.g00040.1.sm.mkhc Zpz_sc03295.1.g00030.1.sm.mk Zpz_sc03298.1.g00070.1.am.mk Zpz_sc03298.1.g00080.1.am.mk Zpz_sc03301.1.g00010.1.am.mk Zpz_sc03302.1.g00010.1.am.mk Zpz_sc03302.1.g00020.1.am.mk Zpz_sc03305.1.g00080.1.am.mk Zpz_sc03307.1.g00020.1.am.mkhc Zpz_sc03307.1.g00030.1.am.mkhc Zpz_sc03307.1.g00060.1.sm.mkhc Zpz_sc03309.1.g00030.1.am.mk Zpz_sc03310.1.g00050.1.sm.mkhc Zpz_sc03313.1.g00010.1.am.mk Zpz_sc03313.1.g00020.1.am.mk Zpz_sc03313.1.g00030.1.sm.mk Zpz_sc03314.1.g00030.1.sm.mk Zpz_sc03314.1.g00050.1.sm.mk Zpz_sc03315.1.g00020.1.sm.mkhc Zpz_sc03317.1.g00040.1.am.mk Zpz_sc03320.1.g00040.1.am.mk
Zpz_sc03320.1.g00050.1.am.mk Zpz_sc03323.1.g00020.1.am.mk Zpz_sc03323.1.g00030.1.sm.mk Zpz_sc03330.1.g00010.1.sm.mk Zpz_sc03332.1.g00030.1.sm.mkhc Zpz_sc03332.1.g00040.1.sm.mk Zpz_sc03332.1.g00060.1.sm.mkhc Zpz_sc03333.1.g00040.1.sm.mk Zpz_sc03334.1.g00010.1.sm.mkhc Zpz_sc03334.1.g00050.1.es.mkhc Zpz_sc03335.1.g00010.1.am.mk Zpz_sc03335.1.g00030.1.sm.mk Zpz_sc03335.1.g00040.1.am.mk Zpz_sc03336.1.g00020.1.am.mk Zpz_sc03337.1.g00040.1.sm.mkhc Zpz_sc03337.1.g00050.1.sm.mk Zpz_sc03337.1.g00080.1.am.mk Zpz_sc03338.1.g00010.1.am.mk Zpz_sc03339.1.g00050.1.am.mk Zpz_sc03344.1.g00030.1.sm.mk Zpz_sc03346.1.g00040.1.am.mk Zpz_sc03351.1.g00010.1.am.mk Zpz_sc03354.1.g00020.1.am.mk Zpz_sc03354.1.g00040.1.sm.mk Zpz_sc03355.1.g00030.1.sm.mkhc
Zpz_sc03355.1.g00050.1.am.mk Zpz_sc03355.1.g00060.1.sm.mk Zpz_sc03359.1.g00040.1.sm.mk Zpz_sc03360.1.g00080.1.am.mk Zpz_sc03361.1.g00030.1.es.mkhc Zpz_sc03361.1.g00040.1.am.mk Zpz_sc03365.1.g00060.1.am.mk Zpz_sc03365.1.g00070.1.am.mk Zpz_sc03365.1.g00080.1.am.mk Zpz_sc03366.1.g00050.1.sm.mk Zpz_sc03370.1.g00050.1.am.mk Zpz_sc03372.1.g00040.1.sm.mk Zpz_sc03374.1.g00020.1.am.mk Zpz_sc03376.1.g00040.1.sm.mk Zpz_sc03380.1.g00040.1.am.mk Zpz_sc03381.1.g00010.1.sm.mk Zpz_sc03382.1.g00010.1.am.mk Zpz_sc03383.1.g00060.1.am.mk Zpz_sc03383.1.g00080.1.sm.mk Zpz_sc03383.1.g00100.1.am.mk Zpz_sc03384.1.g00050.1.es.mkhc Zpz_sc03386.1.g00030.1.am.mk Zpz_sc03387.1.g00030.1.am.mk Zpz_sc03389.1.g00030.1.am.mk Zpz_sc03389.1.g00040.1.sm.mk
Zpz_sc03391.1.g00020.1.sm.mk Zpz_sc03392.1.g00030.1.sm.mkhc Zpz_sc03393.1.g00010.1.am.mk Zpz_sc03394.1.g00050.1.sm.mk Zpz_sc03396.1.g00020.1.am.mk Zpz_sc03398.1.g00010.1.am.mk Zpz_sc03399.1.g00060.1.am.mk Zpz_sc03399.1.g00080.1.am.mkhc Zpz_sc03401.1.g00010.1.sm.mk Zpz_sc03402.1.g00090.1.sm.mkhc Zpz_sc03403.1.g00060.1.am.mk Zpz_sc03404.1.g00010.1.am.mk Zpz_sc03404.1.g00030.1.am.mk Zpz_sc03405.1.g00020.1.am.mk Zpz_sc03408.1.g00010.1.sm.mk Zpz_sc03408.1.g00040.1.sm.mk Zpz_sc03408.1.g00060.1.sm.mk Zpz_sc03409.1.g00010.1.am.mk Zpz_sc03409.1.g00050.1.am.mk Zpz_sc03412.1.g00010.1.am.mk Zpz_sc03414.1.g00030.1.sm.mk Zpz_sc03414.1.g00040.1.sm.mkhc Zpz_sc03416.1.g00060.1.am.mk Zpz_sc03420.1.g00040.1.sm.mkhc Zpz_sc03421.1.g00030.1.sm.mk
Zpz_sc03423.1.g00030.1.am.mkhc Zpz_sc03424.1.g00010.1.sm.mkhc Zpz_sc03424.1.g00030.1.sm.mkhc Zpz_sc03426.1.g00010.1.am.mk Zpz_sc03430.1.g00030.1.sm.mkhc Zpz_sc03431.1.g00030.1.sm.mkhc Zpz_sc03432.1.g00020.1.am.mk Zpz_sc03434.1.g00020.1.am.mk Zpz_sc03434.1.g00050.1.am.mk Zpz_sc03436.1.g00080.1.sm.mk Zpz_sc03437.1.g00010.1.sm.mkhc Zpz_sc03438.1.g00010.1.am.mk Zpz_sc03438.1.g00020.1.sm.mk Zpz_sc03440.1.g00070.1.am.mk Zpz_sc03444.1.g00020.1.sm.mk Zpz_sc03448.1.g00010.1.am.mk Zpz_sc03449.1.g00050.1.sm.mkhc Zpz_sc03450.1.g00050.1.am.mk Zpz_sc03450.1.g00060.1.am.mk Zpz_sc03450.1.g00070.1.am.mk Zpz_sc03451.1.g00020.1.am.mk Zpz_sc03454.1.g00030.1.am.mk Zpz_sc03454.1.g00060.1.sm.mk Zpz_sc03456.1.g00030.1.am.mkhc Zpz_sc03459.1.g00030.1.am.mk
Zpz_sc03460.1.g00030.1.sm.mkhc Zpz_sc03460.1.g00050.1.am.mk Zpz_sc03461.1.g00020.1.am.mkhc Zpz_sc03461.1.g00040.1.am.mk Zpz_sc03461.1.g00060.1.sm.mk Zpz_sc03463.1.g00060.1.am.mk Zpz_sc03467.1.g00040.1.am.mk Zpz_sc03468.1.g00020.1.am.mk Zpz_sc03468.1.g00040.1.am.mk Zpz_sc03469.1.g00030.1.sm.mkhc Zpz_sc03470.1.g00020.1.am.mk Zpz_sc03472.1.g00030.1.am.mk Zpz_sc03473.1.g00050.1.am.mk Zpz_sc03475.1.g00040.1.sm.mkhc Zpz_sc03475.1.g00080.1.sm.mkhc Zpz_sc03477.1.g00010.1.sm.mkhc Zpz_sc03477.1.g00060.1.sm.mk Zpz_sc03478.1.g00020.1.am.mk Zpz_sc03480.1.g00010.1.am.mk Zpz_sc03480.1.g00020.1.sm.mk Zpz_sc03480.1.g00060.1.sm.mkhc Zpz_sc03484.1.g00050.1.sm.mk Zpz_sc03484.1.g00080.1.am.mk Zpz_sc03486.1.g00020.1.sm.mk Zpz_sc03486.1.g00040.1.am.mk
Zpz_sc03488.1.g00050.1.sm.mk Zpz_sc03491.1.g00040.1.am.mk Zpz_sc03495.1.g00080.1.sm.mk Zpz_sc03496.1.g00050.1.am.mk Zpz_sc03496.1.g00080.1.sm.mkhc Zpz_sc03499.1.g00010.1.am.mk Zpz_sc03503.1.g00020.1.am.mk Zpz_sc03503.1.g00030.1.am.mk Zpz_sc03505.1.g00030.1.am.mk Zpz_sc03505.1.g00040.1.sm.mk Zpz_sc03511.1.g00060.1.am.mk Zpz_sc03512.1.g00010.1.sm.mk Zpz_sc03512.1.g00040.1.am.mk Zpz_sc03513.1.g00030.1.am.mk Zpz_sc03515.1.g00020.1.am.mkhc Zpz_sc03517.1.g00010.1.sm.mkhc Zpz_sc03518.1.g00010.1.am.mk Zpz_sc03518.1.g00020.1.am.mk Zpz_sc03522.1.g00020.1.sm.mk Zpz_sc03522.1.g00030.1.sm.mk Zpz_sc03523.1.g00010.1.am.mk Zpz_sc03526.1.g00010.1.sm.mkhc Zpz_sc03528.1.g00020.1.sm.mk Zpz_sc03529.1.g00040.1.am.mk Zpz_sc03532.1.g00040.1.sm.mk
Zpz_sc03534.1.g00030.1.es.mkhc Zpz_sc03534.1.g00040.1.sm.mk Zpz_sc03534.1.g00050.1.sm.mkhc Zpz_sc03545.1.g00040.1.am.mk Zpz_sc03545.1.g00050.1.am.mk Zpz_sc03546.1.g00010.1.sm.mkhc Zpz_sc03546.1.g00050.1.am.mk Zpz_sc03552.1.g00020.1.am.mk Zpz_sc03552.1.g00030.1.am.mk Zpz_sc03554.1.g00010.1.sm.mkhc Zpz_sc03555.1.g00030.1.sm.mk Zpz_sc03555.1.g00040.1.sm.mk Zpz_sc03556.1.g00010.1.am.mkhc Zpz_sc03556.1.g00020.1.am.mk Zpz_sc03556.1.g00030.1.sm.mkhc Zpz_sc03556.1.g00040.1.am.mkhc Zpz_sc03559.1.g00010.1.sm.mk Zpz_sc03559.1.g00020.1.am.mk Zpz_sc03560.1.g00050.1.sm.mkhc Zpz_sc03561.1.g00050.1.sm.mk Zpz_sc03562.1.g00020.1.am.mk Zpz_sc03564.1.g00040.1.sm.mkhc Zpz_sc03565.1.g00040.1.sm.mkhc Zpz_sc03565.1.g00050.1.am.mk Zpz_sc03573.1.g00040.1.am.mkhc
Zpz_sc03573.1.g00070.1.sm.mkhc Zpz_sc03577.1.g00010.1.am.mk Zpz_sc03577.1.g00050.1.am.mk Zpz_sc03577.1.g00060.1.am.mk Zpz_sc03579.1.g00010.1.am.mk Zpz_sc03580.1.g00040.1.sm.mk Zpz_sc03580.1.g00050.1.sm.mk Zpz_sc03580.1.g00060.1.es.mkhc Zpz_sc03580.1.g00070.1.am.mk Zpz_sc03580.1.g00080.1.sm.mkhc Zpz_sc03581.1.g00040.1.am.mk Zpz_sc03585.1.g00030.1.sm.mk Zpz_sc03587.1.g00040.1.sm.mk Zpz_sc03587.1.g00050.1.sm.mk Zpz_sc03593.1.g00060.1.sm.mkhc Zpz_sc03594.1.g00010.1.am.mk Zpz_sc03594.1.g00020.1.sm.mkhc Zpz_sc03599.1.g00010.1.am.mk Zpz_sc03600.1.g00020.1.am.mk Zpz_sc03601.1.g00060.1.sm.mk Zpz_sc03603.1.g00050.1.sm.mkhc Zpz_sc03605.1.g00050.1.am.mk Zpz_sc03605.1.g00060.1.am.mk Zpz_sc03608.1.g00080.1.am.mk Zpz_sc03610.1.g00010.1.am.mk
Zpz_sc03610.1.g00080.1.sm.mk Zpz_sc03610.1.g00090.1.sm.mk Zpz_sc03610.1.g00120.1.am.mk Zpz_sc03611.1.g00020.1.am.mk Zpz_sc03615.1.g00020.1.am.mk Zpz_sc03617.1.g00020.1.am.mkhc Zpz_sc03617.1.g00050.1.sm.mkhc Zpz_sc03617.1.g00070.1.sm.mk Zpz_sc03621.1.g00010.1.sm.mk Zpz_sc03621.1.g00030.1.sm.mk Zpz_sc03621.1.g00040.1.sm.mkhc Zpz_sc03621.1.g00050.1.sm.mk Zpz_sc03622.1.g00010.1.sm.mk Zpz_sc03623.1.g00040.1.am.mk Zpz_sc03623.1.g00050.1.am.mk Zpz_sc03623.1.g00060.1.sm.mk Zpz_sc03624.1.g00040.1.sm.mkhc Zpz_sc03628.1.g00020.1.sm.mkhc Zpz_sc03632.1.g00010.1.sm.mkhc Zpz_sc03633.1.g00010.1.sm.mkhc Zpz_sc03637.1.g00010.1.am.mk Zpz_sc03639.1.g00010.1.sm.mk Zpz_sc03640.1.g00040.1.sm.mk Zpz_sc03641.1.g00070.1.am.mk Zpz_sc03643.1.g00050.1.am.mk
Zpz_sc03643.1.g00060.1.sm.mk Zpz_sc03646.1.g00010.1.am.mk Zpz_sc03650.1.g00010.1.sm.mkhc Zpz_sc03651.1.g00020.1.sm.mk Zpz_sc03652.1.g00020.1.am.mk Zpz_sc03655.1.g00010.1.sm.mkhc Zpz_sc03658.1.g00070.1.am.mk Zpz_sc03660.1.g00010.1.sm.mkhc Zpz_sc03660.1.g00050.1.sm.mk Zpz_sc03660.1.g00070.1.am.mk Zpz_sc03661.1.g00020.1.am.mk Zpz_sc03662.1.g00020.1.sm.mk Zpz_sc03665.1.g00040.1.sm.mkhc Zpz_sc03668.1.g00010.1.am.mk Zpz_sc03668.1.g00020.1.am.mk Zpz_sc03668.1.g00030.1.sm.mk Zpz_sc03671.1.g00030.1.am.mk Zpz_sc03675.1.g00060.1.am.mk Zpz_sc03677.1.g00010.1.am.mk Zpz_sc03681.1.g00030.1.am.mk Zpz_sc03682.1.g00010.1.sm.mkhc Zpz_sc03682.1.g00020.1.am.mk Zpz_sc03682.1.g00030.1.am.mk Zpz_sc03683.1.g00020.1.am.mkhc Zpz_sc03683.1.g00040.1.sm.mkhc
Zpz_sc03685.1.g00030.1.am.mk Zpz_sc03685.1.g00040.1.am.mk Zpz_sc03692.1.g00020.1.sm.mkhc Zpz_sc03693.1.g00010.1.sm.mkhc Zpz_sc03693.1.g00030.1.am.mk Zpz_sc03694.1.g00040.1.sm.mkhc Zpz_sc03696.1.g00010.1.am.mk Zpz_sc03697.1.g00010.1.am.mk Zpz_sc03698.1.g00010.1.sm.mkhc Zpz_sc03698.1.g00030.1.sm.mk Zpz_sc03698.1.g00040.1.am.mk Zpz_sc03698.1.g00090.1.sm.mk Zpz_sc03699.1.g00060.1.am.mk Zpz_sc03702.1.g00010.1.sm.mk Zpz_sc03702.1.g00020.1.sm.mkhc Zpz_sc03702.1.g00040.1.sm.mkhc Zpz_sc03703.1.g00030.1.sm.mkhc Zpz_sc03703.1.g00070.1.sm.mkhc Zpz_sc03704.1.g00010.1.am.mkhc Zpz_sc03704.1.g00020.1.am.mk Zpz_sc03705.1.g00020.1.sm.mkhc Zpz_sc03708.1.g00030.1.am.mk Zpz_sc03710.1.g00020.1.sm.mkhc Zpz_sc03714.1.g00030.1.am.mk Zpz_sc03714.1.g00040.1.am.mk
Zpz_sc03716.1.g00020.1.am.mk Zpz_sc03716.1.g00040.1.sm.mk Zpz_sc03717.1.g00040.1.am.mkhc Zpz_sc03719.1.g00040.1.am.mk Zpz_sc03720.1.g00020.1.sm.mkhc Zpz_sc03722.1.g00030.1.am.mk Zpz_sc03724.1.g00020.1.am.mk Zpz_sc03725.1.g00020.1.sm.mkhc Zpz_sc03727.1.g00010.1.sm.mkhc Zpz_sc03728.1.g00040.1.am.mk Zpz_sc03731.1.g00030.1.am.mk Zpz_sc03731.1.g00050.1.sm.mk Zpz_sc03738.1.g00010.1.am.mk Zpz_sc03738.1.g00020.1.sm.mk Zpz_sc03741.1.g00020.1.am.mk Zpz_sc03741.1.g00040.1.am.mk Zpz_sc03745.1.g00040.1.am.mk Zpz_sc03747.1.g00020.1.am.mk Zpz_sc03747.1.g00030.1.es.mkhc Zpz_sc03750.1.g00040.1.am.mk Zpz_sc03750.1.g00050.1.am.mk Zpz_sc03751.1.g00010.1.am.mk Zpz_sc03751.1.g00030.1.sm.mk Zpz_sc03756.1.g00020.1.sm.mkhc Zpz_sc03758.1.g00080.1.am.mk
Zpz_sc03765.1.g00050.1.sm.mkhc Zpz_sc03767.1.g00020.1.sm.mkhc Zpz_sc03770.1.g00020.1.am.mk Zpz_sc03771.1.g00010.1.am.mk Zpz_sc03771.1.g00050.1.am.mk Zpz_sc03771.1.g00060.1.sm.mk Zpz_sc03774.1.g00030.1.sm.mk Zpz_sc03775.1.g00010.1.am.mk Zpz_sc03777.1.g00050.1.am.mk Zpz_sc03779.1.g00030.1.am.mk Zpz_sc03784.1.g00020.1.sm.mkhc Zpz_sc03786.1.g00010.1.am.mk Zpz_sc03787.1.g00020.1.sm.mk Zpz_sc03789.1.g00020.1.sm.mk Zpz_sc03791.1.g00050.1.am.mk Zpz_sc03791.1.g00060.1.am.mk Zpz_sc03800.1.g00010.1.sm.mk Zpz_sc03801.1.g00020.1.am.mk Zpz_sc03806.1.g00030.1.am.mk Zpz_sc03809.1.g00010.1.es.mkhc Zpz_sc03809.1.g00020.1.am.mk Zpz_sc03809.1.g00030.1.am.mk Zpz_sc03810.1.g00010.1.sm.mk Zpz_sc03810.1.g00030.1.sm.mk Zpz_sc03810.1.g00040.1.sm.mk
Zpz_sc03810.1.g00050.1.sm.mk Zpz_sc03811.1.g00060.1.am.mk Zpz_sc03815.1.g00010.1.am.mk Zpz_sc03817.1.g00010.1.am.mk Zpz_sc03819.1.g00020.1.sm.mk Zpz_sc03819.1.g00060.1.am.mk Zpz_sc03826.1.g00010.1.am.mk Zpz_sc03827.1.g00040.1.sm.mkhc Zpz_sc03830.1.g00040.1.sm.mkhc Zpz_sc03832.1.g00010.1.am.mk Zpz_sc03833.1.g00040.1.am.mk Zpz_sc03834.1.g00030.1.am.mk Zpz_sc03837.1.g00010.1.am.mk Zpz_sc03838.1.g00030.1.sm.mk Zpz_sc03840.1.g00020.1.am.mk Zpz_sc03840.1.g00050.1.am.mk Zpz_sc03843.1.g00010.1.am.mk Zpz_sc03844.1.g00020.1.sm.mk Zpz_sc03850.1.g00020.1.am.mk Zpz_sc03854.1.g00010.1.sm.mk Zpz_sc03856.1.g00010.1.am.mkhc Zpz_sc03857.1.g00030.1.am.mk Zpz_sc03857.1.g00040.1.am.mk Zpz_sc03859.1.g00010.1.am.mk Zpz_sc03866.1.g00010.1.am.mk
Zpz_sc03867.1.g00020.1.am.mkhc Zpz_sc03868.1.g00030.1.am.mkhc Zpz_sc03868.1.g00040.1.sm.mkhc Zpz_sc03871.1.g00010.1.am.mk Zpz_sc03874.1.g00040.1.am.mk Zpz_sc03874.1.g00060.1.am.mk Zpz_sc03877.1.g00020.1.sm.mk Zpz_sc03881.1.g00010.1.am.mk Zpz_sc03881.1.g00050.1.sm.mkhc Zpz_sc03884.1.g00040.1.sm.mk Zpz_sc03885.1.g00010.1.sm.mkhc Zpz_sc03889.1.g00020.1.sm.mk Zpz_sc03890.1.g00030.1.am.mk Zpz_sc03893.1.g00040.1.sm.mkhc Zpz_sc03894.1.g00020.1.am.mkhc Zpz_sc03894.1.g00030.1.am.mk Zpz_sc03894.1.g00080.1.am.mk Zpz_sc03897.1.g00020.1.am.mk Zpz_sc03897.1.g00030.1.sm.mk Zpz_sc03897.1.g00050.1.sm.mk Zpz_sc03900.1.g00040.1.am.mk Zpz_sc03906.1.g00040.1.sm.mkhc Zpz_sc03908.1.g00020.1.sm.mkhc Zpz_sc03909.1.g00030.1.sm.mk Zpz_sc03914.1.g00010.1.am.mk
